RNA biosynthesis > transcriptional regulation > C2C2 transcription factor superfamily > GATA trancription factor families > transcription factor (C-GATA)
Panicum hallii, MapMan bin assignment (PLAZA 5.0)

Identifier: 15.5.1.3.2
Parent bin: RNA biosynthesis > transcriptional regulation > C2C2 transcription factor superfamily > GATA trancription factor families

Genes assigned to this bin (4):
- Pahal.4G027000
- Pahal.8G213700
- Pahal.9G098800
- Pahal.9G133800
